A KEGG organism pathway
Organism: Meriones unguiculatus (Mongolian gerbil) (Eukaryotes > Animals > Mammals > Rodents)
Projected from a reference pathway through KEGG orthologs, so not all of it need apply to this organism.

[Interactions and regulation (reference wiring, genes placed by orthology)]
Thromboxane A2 activates Tbxa2r.
Tbxa2r activates Gna13 and Gnaq.
Gna13 activates Arhgef1/Arhgef12.
Arhgef1/Arhgef12 activates Rhoa/110540728 [RHOA].
Rhoa/110540728 [RHOA] activates Rock1/Rock2.
Rock1/Rock2 activates Ppp1cc group (Ppp1cc, Ppp1cb, Ppp1ca, Ppp1r12a) by phosphorylation.
Ppp1cc group activates 110539680 [MYL12]/110539681 [MYL12]/110550148 [MYL12] by dephosphorylation.
Gnaq activates Plcb2 group (Plcb2, Plcb3, Plcb1, 110563159 [PLCB]).
Plcb2 group activates D-myo-Inositol 1,4,5-trisphosphate and Diacylglycerol.
D-myo-Inositol 1,4,5-trisphosphate activates Itpr1/Itpr2/Itpr3.
Diacylglycerol activates Prkcz/Prkci and Rasgrp1/Rasgrp2.
Rasgrp1/Rasgrp2 activates Rap1a/Rap1b.
Rasgrp1/Rasgrp2 indirectly activates Pla2g4a group (Pla2g4a, Pla2g4b, Pla2g4e, Pla2g4d, Pla2g4f).
Rap1a/Rap1b activates Apbb1ip.
Apbb1ip activates Tln2/Tln1.
Tln2/Tln1 activates Itga2b/Itgb3.
Itga2b/Itgb3 activates Gna13.
Itga2b/Itgb3 binds Fga/Fgb/Fgg.
Gna13 activates Src.
Src activates Arhgap35 by phosphorylation.
Src activates Fcgr2a.
Arhgap35 inhibits Rhoa/110540728 [RHOA].
Fcgr2a activates Syk.
Syk activates Plcg2.
Plcg2 activates D-myo-Inositol 1,4,5-trisphosphate and Diacylglycerol.
Pla2g4a group activates Arachidonate.
Prkcz/Prkci activates Rap1a/Rap1b.
F2 activates F2r/F2rl3.
F2r/F2rl3 activates Gna13 and Gnaq.
ATP activates P2rx1.
Stim1 indirectly activates 110545302 [ORAI1].
ADP activates P2rx1, P2ry1 and P2ry12.
P2ry1 activates Gnaq.
P2ry12 activates Gnai1/Gnai3/Gnai2.
Gnai1/Gnai3/Gnai2 activates Pik3cg/Pik3r5/Pik3r6.
Gnai1/Gnai3/Gnai2 inhibits Adcy1 group (Adcy1, Adcy2, Adcy3, Adcy4, Adcy5, Adcy6, Adcy7, Adcy8, Adcy9).
Adcy1 group activates 3',5'-Cyclic AMP.
3',5'-Cyclic AMP inhibits Itpr1/Itpr2/Itpr3.
3',5'-Cyclic AMP activates Prkaca/Prkacb/110564555 [PKA].
Prkaca/Prkacb/110564555 [PKA] activates Vasp by phosphorylation.
Vasp activates Actg1/Actb.
Actg1/Actb activates Itga2b/Itgb3.
Calcium cation activates Mylk group (Mylk, Mylk2, Mylk3, Mylk4) and Rasgrp1/Rasgrp2.
Mylk group activates 110539680 [MYL12]/110539681 [MYL12]/110550148 [MYL12] by phosphorylation.
Fermt3 activates Itga2b/Itgb3.
Col1a1 group (Col1a1, Col1a2, Col3a1, 110549915 [COL1A]) activates 110540277 [GP6] and Itga2/Itgb1.
110540277 [GP6] binds Lyn, Fyn and Fcer1g.
Fcer1g binds Syk.
Fcer1g activates Pik3cb group (Pik3cb, Pik3ca, Pik3cd, Pik3r2, Pik3r1, Pik3r3).
Pik3cb group indirectly activates the complex of Lcp2 + Btk + Plcg2 and Akt2/Akt1/Akt3.
Akt2/Akt1/Akt3 activates Nos3 by phosphorylation.
Nos3 activates Nitric oxide.
Nitric oxide activates Gucy1a2 group (Gucy1a2, Gucy1a1, Gucy1b1, 110566519 [GUCY1B]).
Gucy1a2 group activates 3',5'-Cyclic GMP.
3',5'-Cyclic GMP activates Prkg1/Prkg2.
Prkg1/Prkg2 activates Mapk14 group (Mapk14, Mapk13, Mapk12, Mapk11).
Mapk14 group activates Mapk3/Mapk1.
Mapk3/Mapk1 indirectly activates Pla2g4a group.
Fyn activates Fcer1g by phosphorylation.
Lyn activates Fcer1g by phosphorylation.
Itga2/Itgb1 activates Pik3cb group.
Prostaglandin I2 activates Ptgir.
Ptgir activates 110563608 [GNAS].
110563608 [GNAS] activates Adcy1 group.
Phosphatidylinositol-3,4,5-trisphosphate activates Rasgrp1/Rasgrp2 and Akt2/Akt1/Akt3.
Adamts13 inhibits Vwf.
Vwf activates the complex of Gp1bb + Gp9 + Gp5.
The complex of Gp1bb + Gp9 + Gp5 binds Lyn.
The complex of Gp1bb + Gp9 + Gp5 activates Pik3cb group.
Ptgs1 activates Prostaglandin H2 and Prostaglandin G2.
Tbxas1 activates Thromboxane A2.

[Genes]
Ptgs1 (110560752): prostaglandin G/H synthase 1 [K00509; EC 1.14.99.1]
Mylk (110547228): myosin light chain kinase, smooth muscle isoform X1 [K00907; EC 2.7.11.18]
Mylk2 (110550095): myosin light chain kinase 2, skeletal/cardiac muscle [K00907; EC 2.7.11.18]
Mylk3 (110552995): myosin light chain kinase 3 isoform X1 [K00907; EC 2.7.11.18]
Mylk4 (110558635): myosin light chain kinase family member 4 [K00907; EC 2.7.11.18]
Pik3cb (110548394): phosphatidylinositol 4,5-bisphosphate 3-kinase catalytic subunit beta isoform isoform X1 [K00922; EC 2.7.1.153]
Pik3ca (110556252): phosphatidylinositol 4,5-bisphosphate 3-kinase catalytic subunit alpha isoform [K00922; EC 2.7.1.153]
Pik3cd (110565112): phosphatidylinositol 4,5-bisphosphate 3-kinase catalytic subunit delta isoform isoform X1 [K00922; EC 2.7.1.153]
F2 (110549882): prothrombin isoform X1 [K01313; EC 3.4.21.5]
Tbxas1 (110545795): LOW QUALITY PROTEIN: thromboxane-A synthase [K01832; EC 5.3.99.5]
Pik3r2 (110549145): phosphatidylinositol 3-kinase regulatory subunit beta [K02649]
Pik3r1 (110553683): phosphatidylinositol 3-kinase regulatory subunit alpha isoform X1 [K02649]
Pik3r3 (110563512): phosphatidylinositol 3-kinase regulatory subunit gamma isoform X1 [K02649]
Vwf (110548579): von Willebrand factor [K03900]
Fga (110547218): fibrinogen alpha chain [K03903]
Fgb (110547216): fibrinogen beta chain [K03904]
Fgg (110547217): fibrinogen gamma chain isoform X1 [K03905]
F2r (110551097): proteinase-activated receptor 1 [K03914]
F2rl3 (110563537): proteinase-activated receptor 4 [K04236]
Ptgir (110552636): prostacyclin receptor [K04263]
Tbxa2r (110548537): thromboxane A2 receptor [K04264]
P2ry1 (110566209): P2Y purinoceptor 1 [K04270]
P2ry12 (110558724): P2Y purinoceptor 12 [K04298]
Prkaca (110545842): cAMP-dependent protein kinase catalytic subunit alpha isoform X1 [K04345; EC 2.7.11.11]
Prkacb (110555016): cAMP-dependent protein kinase catalytic subunit beta isoform X1 [K04345; EC 2.7.11.11]
110564555: cGMP-dependent protein kinase 1 [K04345; EC 2.7.11.11]
Rasgrp1 (110565085): RAS guanyl-releasing protein 1 [K04350]
Rap1a (110549551): ras-related protein Rap-1A [K04353]
Mapk3 (110547978): mitogen-activated protein kinase 3 [K04371; EC 2.7.11.24]
Mapk1 (110553796): mitogen-activated protein kinase 1 isoform X2 [K04371; EC 2.7.11.24]
Mapk14 (110546562): mitogen-activated protein kinase 14 isoform X1 [K04441; EC 2.7.11.24]
Mapk13 (110546585): mitogen-activated protein kinase 13 [K04441; EC 2.7.11.24]
Mapk12 (110549673): mitogen-activated protein kinase 12 [K04441; EC 2.7.11.24]
Mapk11 (110549680): mitogen-activated protein kinase 11 isoform X1 [K04441; EC 2.7.11.24]
Akt2 (110556719): RAC-beta serine/threonine-protein kinase isoform X1 [K04456; EC 2.7.11.1]
Akt1 (110558966): RAC-alpha serine/threonine-protein kinase [K04456; EC 2.7.11.1]
Akt3 (110564898): RAC-gamma serine/threonine-protein kinase isoform X1 [K04456; EC 2.7.11.1]
110540728: transforming protein RhoA-like isoform X1 [K04513]
Rhoa (110565123): transforming protein RhoA isoform X2 [K04513]
Rock1 (110564211): rho-associated protein kinase 1 isoform X1 [K04514; EC 2.7.11.39]
Gnai1 (110539607): guanine nucleotide-binding protein G(i) subunit alpha-1 [K04630]
Gnai3 (110545517): guanine nucleotide-binding protein G(i) subunit alpha-3 [K04630]
Gnai2 (110564775): guanine nucleotide-binding protein G(i) subunit alpha-2 [K04630]
110563608: guanine nucleotide-binding protein G(s) subunit alpha [K04632]
Gnaq (110562511): guanine nucleotide-binding protein G(q) subunit alpha [K04634]
Gna13 (110560037): guanine nucleotide-binding protein subunit alpha-13 [K04639]
Itpr1 (110552142): inositol 1,4,5-trisphosphate receptor type 1 [K04958]
Itpr2 (110558908): inositol 1,4,5-trisphosphate receptor type 2 isoform X1 [K04959]
Itpr3 (110543748): inositol 1,4,5-trisphosphate receptor type 3 [K04960]
P2rx1 (110559276): P2X purinoceptor 1 isoform X1 [K05215]
Actg1 (110548804): actin, cytoplasmic 2 [K05692]
Actb (110558188): actin, cytoplasmic 1 [K05692]
Fyn (110561016): tyrosine-protein kinase Fyn isoform X3 [K05703; EC 2.7.10.2]
Src (110566227): proto-oncogene tyrosine-protein kinase Src isoform X2 [K05704; EC 2.7.10.2]
Itgb1 (110554841): integrin beta-1 isoform X2 [K05719]
Arhgap35 (110561313): rho GTPase-activating protein 35 [K05732]
Lyn (110541812): tyrosine-protein kinase Lyn isoform X1 [K05854; EC 2.7.10.2]
Syk (110552352): tyrosine-protein kinase SYK isoform X1 [K05855; EC 2.7.10.2]
Plcb2 (110550598): 1-phosphatidylinositol 4,5-bisphosphate phosphodiesterase beta-2 isoform X1 [K05858; EC 3.1.4.11]
Plcb3 (110551595): 1-phosphatidylinositol 4,5-bisphosphate phosphodiesterase beta-3 [K05858; EC 3.1.4.11]
Plcb1 (110555720): 1-phosphatidylinositol 4,5-bisphosphate phosphodiesterase beta-1 isoform X1 [K05858; EC 3.1.4.11]
110563159: 1-phosphatidylinositol 4,5-bisphosphate phosphodiesterase beta-4 isoform X1 [K05858; EC 3.1.4.11]
Plcg2 (110550263): 1-phosphatidylinositol 4,5-bisphosphate phosphodiesterase gamma-2 [K05859; EC 3.1.4.11]
Prkci (110545685): protein kinase C iota type [K06069; EC 2.7.11.13]
110549915: collagen alpha-1(I) chain-like [K06236]
Col1a1 (110551201): collagen alpha-1(I) chain [K06236]
Col1a2 (110556868): collagen alpha-2(I) chain [K06236]
Gp5 (110552512): platelet glycoprotein V [K06260]
Gp1bb (110553337): platelet glycoprotein Ib beta chain [K06262]
Gp9 (110539499): platelet glycoprotein IX [K06263]
110540277: platelet glycoprotein VI [K06264]
Ppp1cc (110545313): serine/threonine-protein phosphatase PP1-gamma catalytic subunit [K06269; EC 3.1.3.16]
Ppp1cb (110554524): serine/threonine-protein phosphatase PP1-beta catalytic subunit [K06269; EC 3.1.3.16]
Ppp1ca (110560352): serine/threonine-protein phosphatase PP1-alpha catalytic subunit [K06269; EC 3.1.3.16]
Ppp1r12a (110558205): protein phosphatase 1 regulatory subunit 12A isoform X1 [K06270]
Tln2 (110549282): talin-2 isoform X1 [K06271]
Tln1 (110561879): talin-1 isoform X2 [K06271]
Vasp (110551519): vasodilator-stimulated phosphoprotein isoform X1 [K06274]
Fcgr2a (110554429): low affinity immunoglobulin gamma Fc region receptor II-a [K06472]
Itga2b (110551893): integrin alpha-IIb isoform X1 [K06476]
Itga2 (110561085): integrin alpha-2 [K06481]
Itgb3 (110545659): integrin beta-3 [K06493]
Lcp2 (110545366): lymphocyte cytosolic protein 2 isoform X3 [K07361]
Btk (110541656): tyrosine-protein kinase BTK [K07370; EC 2.7.10.2]
Prkg1 (110564558): cGMP-dependent protein kinase 1 isoform X1 [K07376; EC 2.7.11.12]
Arhgef12 (110548553): rho guanine nucleotide exchange factor 12 isoform X1 [K07532]
Rap1b (110562151): ras-related protein Rap-1b [K07836]
Fcer1g (110554451): high affinity immunoglobulin epsilon receptor subunit gamma [K07983]
Adcy1 (110555169): adenylate cyclase type 1 [K08041; EC 4.6.1.1]
Adcy2 (110550962): adenylate cyclase type 2 isoform X1 [K08042; EC 4.6.1.1]
Adcy3 (110555185): adenylate cyclase type 3 isoform X3 [K08043; EC 4.6.1.1]
Adcy4 (110556521): adenylate cyclase type 4 isoform X1 [K08044; EC 4.6.1.1]
Adcy5 (110547229): adenylate cyclase type 5 [K08045; EC 4.6.1.1]
Adcy6 (110559444): adenylate cyclase type 6 isoform X2 [K08046; EC 4.6.1.1]
Adcy7 (110560723): adenylate cyclase type 7 isoform X1 [K08047; EC 4.6.1.1]
Adcy8 (110561696): adenylate cyclase type 8 isoform X1 [K08048; EC 4.6.1.1]
Adcy9 (110545944): adenylate cyclase type 9 isoform X1 [K08049; EC 4.6.1.1]
Snap23 (110549902): synaptosomal-associated protein 23 isoform X1 [K08508]
Vamp8 (110558887): vesicle-associated membrane protein 8 [K08512]
Adamts13 (110557514): A disintegrin and metalloproteinase with thrombospondin motifs 13 isoform X2 [K08627; EC 3.4.24.87]
Gucy1a2 (110550450): guanylate cyclase soluble subunit alpha-2 isoform X1 [K12318; EC 4.6.1.2]
Gucy1a1 (110566017): guanylate cyclase soluble subunit alpha-1 [K12318; EC 4.6.1.2]
Gucy1b1 (110566016): guanylate cyclase soluble subunit beta-1 [K12319; EC 4.6.1.2]
110566519: guanylate cyclase soluble subunit beta-2-like isoform X1 [K12319; EC 4.6.1.2]
Arhgef1 (110566357): rho guanine nucleotide exchange factor 1 isoform X1 [K12330]
Rasgrp2 (110549343): RAS guanyl-releasing protein 2 isoform X1 [K12361]
110539680: myosin regulatory light chain 12 [K12757]
110539681: myosin regulatory light chain 12 [K12757]
110550148: myosin regulatory light chain 12 [K12757]
Nos3 (110562552): nitric oxide synthase 3 isoform X1 [K13242; EC 1.14.13.39]
110545302: calcium release-activated calcium channel protein 1 [K16056]
Stim1 (110557547): stromal interaction molecule 1 isoform X3 [K16059]
Pla2g4a (110553491): cytosolic phospholipase A2 isoform X1 [K16342; EC 3.1.1.4]
Pla2g4b (110554755): cytosolic phospholipase A2 beta isoform X2 [K16342; EC 3.1.1.4]
Pla2g4e (110554759): cytosolic phospholipase A2 epsilon isoform X2 [K16342; EC 3.1.1.4]
Pla2g4d (110554765): LOW QUALITY PROTEIN: cytosolic phospholipase A2 delta [K16342; EC 3.1.1.4]
Pla2g4f (110554773): cytosolic phospholipase A2 zeta isoform X1 [K16342; EC 3.1.1.4]
Fermt3 (110551580): kindlin 3 [K17084]
Rock2 (110541556): rho-associated protein kinase 2 [K17388; EC 2.7.11.39]
Apbb1ip (110559256): LOW QUALITY PROTEIN: amyloid beta A4 precursor protein-binding family B member 1-interacting protein [K17704]
Prkcz (110559875): protein kinase C zeta type isoform X3 [K18952; EC 2.7.11.13]
Prkg2 (110562188): cGMP-dependent protein kinase 2 isoform X2 [K19477; EC 2.7.11.12]
Col3a1 (110555037): collagen alpha-1(III) chain [K19720]
Pik3cg (110565083): phosphatidylinositol 4,5-bisphosphate 3-kinase catalytic subunit gamma isoform isoform X1 [K21289; EC 2.7.1.153]
Pik3r5 (110551705): phosphoinositide 3-kinase regulatory subunit 5 isoform X1 [K21290]
Pik3r6 (110551706): phosphoinositide 3-kinase regulatory subunit 6 isoform X1 [K21290]

Name of this pathway: Platelet activation - Meriones unguiculatus (Mongolian gerbil)
KEGG pathway mun04611
Class: Organismal Systems > Immune system
